Ubiquinone biosynthesis in Verminephrobacter eiseniae EF01-2

Genome GCF_000015565.1 (Betaproteobacteria); 5 of 9 orthologous groups present.

- UbiA, 4-hydroxybenzoate polyprenyltransferase (COG0382; EC 2.5.1.39): VEIS_RS11420 (WP_011810080.1, 295 aa)
- UbiH, 2-polyprenyl-6-methoxyphenol hydroxylase (COG0654; EC 1.14.13.240): VEIS_RS02255 (WP_011808266.1, 382 aa), VEIS_RS06575 (WP_041949856.1, 421 aa), VEIS_RS12540 (WP_011810319.1, 390 aa), VEIS_RS13985 (WP_041950857.1, 792 aa), VEIS_RS16605 (WP_011811135.1, 550 aa), VEIS_RS16690 (WP_011811153.1, 605 aa), VEIS_RS22430 (WP_011812312.1, 557 aa)
- AarF, Probable protein kinase of UbiI (COG0661): VEIS_RS06455 (WP_011809098.1, 521 aa)
- UbiG, 2-polyprenyl-6-hydroxyphenol methylase (COG2227; EC 2.1.1.222): VEIS_RS03100 (WP_041949772.1, 1286 aa), VEIS_RS15140 (WP_011810841.1, 236 aa), VEIS_RS21370 (WP_265259756.1, 440 aa)
- COQ7, Demethoxyubiquinone hydroxylase (COG2941; EC 1.14.99.60): VEIS_RS06375 (WP_011809083.1, 208 aa)
Not found in this genome: UbiC (COG3161), UbiD (COG0043), UbiX (COG0163), COQ4 (COG5031)
